One subsystem of BMID000000141998_fly (Mouse-GEM), a genome-scale metabolic model of Drosophila melanogaster: 10 reactions and 15 genes.
The model file names no subsystems; reactions are grouped by the subsystem or pathway that their identifiers have in BiGG, VMH, KEGG or MetaCyc, so a group may be only a fragment of its pathway.

- 3 H2O + 3 NADP(+) + hydrogen selenide => 5 H(+) + 3 NADPH + selenous acid in the intracellular. 2 H(+) + 3 H2O + 3 NADP(+) + 1 hydrogen selenide = 5 H(+) + 1 selenous acid + 3 NADPH (EC 1.8.1.2, 1.8.1.9), encoded by Dmel_CG11401_i or Dmel_CG2151_i. KEGG R03596. KEGG: R03596
MXNREF: MNXR15372
SEED: rxn02570, rxn11571
- H2O + ATP + hydrogen selenide => H(+) + phosphate + AMP + selenophosphate in the intracellular. 1 H2O + 1 ATP + 1 hydrogen selenide = 1 H(+) + 1 selenophosphate + 1 AMP + 1 phosphate (EC 2.7.9.3), encoded by Dmel_CG5025_i or Dmel_CG8553_i or MetaCyc_FBGN0020615_MONOMER_i or MetaCyc_FBGN0032224_MONOMER_i. KEGG R03595. BIGG: SELNPS
BRENDA: BR48098
KEGG: R03595
METACYC: 2.7.9.3-RXN
MXNREF: MNXR4805
RHEA: 18737, 18738, 18739, 18740
SEED: rxn02569
- H2O + selenophosphate + O-Phosphoseryl-tRNA(Sec) => 2 phosphate + L-selenocysteinyl-tRNA(Sec) in the intracellular. 1 selenophosphate + 1 H2O + 1 O-Phosphoseryl-tRNA(Sec) = 2 phosphate + 1 L-selenocysteinyl-tRNA(Sec) (EC 2.9.1.2), encoded by Dmel_CG1427_i. KEGG R08224. KEGG: R08224
MXNREF: MNXR60697
- H(+) + phosphate + L-selenocysteinyl-tRNA(Sec) <=> selenophosphate + L-seryl-tRNA(Sec) in the intracellular. 1 H(+) + 1 phosphate + 1 L-selenocysteinyl-tRNA(Sec) = 1 selenophosphate + 1 L-seryl-tRNA(Sec) (EC 2.9.1.1), no gene assigned. KEGG R08219. BIGG: SELCYSS
KEGG: R08219
METACYC: 2.9.1.1-RXN
MXNREF: MNXR55909
SEED: rxn09244
- ATP + L-seryl-tRNA(Sec) => ADP + O-Phosphoseryl-tRNA(Sec) in the intracellular. 1 ATP + 1 L-seryl-tRNA(Sec) = 1 O-Phosphoseryl-tRNA(Sec) + 1 ADP (EC 2.7.1.164), encoded by Dmel_CG12788_i. KEGG R08223. KEGG: R08223
MXNREF: MNXR36495
UPA: UCR08223, UER00897
- 4-methylthio-2-oxobutanoate + Se-methyl-L-selenocysteine zwitterion => L-methionine zwitterion + Methylselenopyruvate in the intracellular. 1 Se-methyl-L-selenocysteine zwitterion + 1 4-methylthio-2-oxobutanoate = 1 Methylselenopyruvate + 1 L-methionine zwitterion (EC 2.6.1.-), encoded by Dmel_CG6950_i. KEGG R09373. KEGG: R09373
MXNREF: MNXR61129
- NH4(+) + 2-oxobutanoate + methylselenol => H2O + L-selenomethionine in the intracellular. 1 NH4(+) + 1 2-oxobutanoate + 1 methylselenol = 1 L-selenomethionine + 1 H2O (EC 4.4.1.1, 4.4.1.11), encoded by Dmel_CG5345_i. KEGG R04770. KEGG: R04770
MXNREF: MNXR59707
SEED: rxn03263
- ATP + selenic acid => 2 H(+) + diphosphate(3-) + adenosine 5'-phosphoselenate in the intracellular. 2 H(+) + 1 selenic acid + 1 ATP = 2 H(+) + 1 diphosphate(3-) + 1 adenosine 5'-phosphoselenate (EC 2.7.7.4), encoded by Dmel_CG8363_i or Dmel_CG8363_2_i or Dmel_CG8363_3_i. KEGG R04929. BIGG: SELADT
KEGG: R04929
METACYC: RXN-12720
MXNREF: MNXR55908
SEED: rxn03373
- diphosphate(3-) + AMP + Sem-tRNA(Met) => ATP + L-selenomethionine + tRNA(Met) in the intracellular. 1 diphosphate(3-) + 1 AMP + 1 Sem-tRNA(Met) = 1 L-selenomethionine + 1 ATP + 1 tRNA(Met) (EC 6.1.1.10), encoded by Dmel_CG15100_i or Dmel_CG31322_i. KEGG R04773. KEGG: R04773
MXNREF: MNXR59708
SEED: rxn06781
- 2 H2O + 2 NADP(+) + methylselenol => 2 H(+) + 2 NADPH + Methylselenic acid in the intracellular. 2 H2O + 2 NADP(+) + 1 methylselenol = 2 H(+) + 1 Methylselenic acid + 2 NADPH (EC 1.8.1.9), encoded by Dmel_CG11401_i or Dmel_CG2151_i. KEGG R09372. KEGG: R09372
MXNREF: MNXR61128

Genes: Dmel_CG11401_i, Dmel_CG2151_i, Dmel_CG5025_i, Dmel_CG8553_i, MetaCyc_FBGN0020615_MONOMER_i, MetaCyc_FBGN0032224_MONOMER_i, Dmel_CG15100_i, Dmel_CG31322_i, Dmel_CG6950_i, Dmel_CG12788_i, Dmel_CG1427_i, Dmel_CG5345_i, Dmel_CG8363_i, Dmel_CG8363_2_i, Dmel_CG8363_3_i

Subsystem: Selenocompound metabolism